Organism: Paeniglutamicibacter Y32M11, genome GCF_019285735.1 (Actinomycetota); 8 of 13 orthologous groups of one pathway present.

- PanB, Ketopantoate hydroxymethyltransferase (COG0413; EC 2.1.2.11): KUF55_RS06685 (WP_132364855.1, 285 aa)
- PanD, Aspartate 1-decarboxylase (COG0853; EC 4.1.1.11): KUF55_RS18355 (WP_132360699.1, 140 aa)
- GadA, Aspartate 1-decarboxylase (COG0076; EC 4.1.1.11): KUF55_RS13100 (WP_218816875.1, 503 aa)
- PanC, Pantothenate synthetase (pantoate--beta-alanine ligase, AMP-forming) (COG0414; EC 6.3.2.1): KUF55_RS00420 (WP_218818657.1, 287 aa)
- CoaA, Pantothenate kinase (COG1072; EC 2.7.1.33): KUF55_RS12145 (WP_132358617.1, 319 aa)
- CoaBC, Phosphopantothenoylcysteine synthetase (COG0452; EC 4.1.1.36;EC 6.3.2.5): KUF55_RS08495 (WP_218818572.1, 417 aa)
- CoaD, Phosphopantetheine adenylyltransferase (COG0669; EC 2.7.7.3): KUF55_RS10435 (WP_218818754.1, 158 aa)
- CoaE, Dephospho-CoA kinase (COG0237; EC 2.7.1.24): KUF55_RS07410 (WP_132364987.1, 202 aa)
Not found in this genome: PanE (COG1893), aPPS (COG1701), PanK (COG5146), PoK (COG1829), CAB4 (COG1019)

Pathway or system: Pantothenate/CoA biosynthesis.
